Ethanolamine degradation in Mycolicibacterium phlei DSM 43239 = CCUG 21000

Class: Amine and polyamine degradation. Proteins placed by automatic annotation (unreviewed entries).

Member: ethanolamine ammonia-lyase (EC 4.3.1.7). Genes: eutB (MPHL21000_23500, A0A5N5UTB2), eutC (MPHL21000_23505, A0A5N5UUB9)
  ethanolamine = acetaldehyde + NH4(+) [RHEA:15313]
